Organism: Calidris pygmaea. Proteins placed by automatic annotation (unreviewed entries).

Member: dihydropyrimidine dehydrogenase (NADP(+)) (EC 1.3.1.2). Genes: ENSCPGG00000001952.1 (A0A8C3J7I4)
  5,6-dihydrouracil + NADP(+) = uracil + NADPH + H(+) [RHEA:18093]
  5,6-dihydrothymine + NADP(+) = thymine + NADPH + H(+) [RHEA:58284]

Pathway: beta-alanine biosynthesis (amino-acid biosynthesis) in Calidris pygmaea.
